# Ephb2
Organism: Rattus norvegicus

Receptors in cell-cell communication lists:
Efna1 (Ephrin-A1): listed by ConnectomeDB2025; inferred from the human pair; PMID 22568954
Efna2: listed by ConnectomeDB2025; inferred from the human pair; PMID 22568954
Efna3: listed by ConnectomeDB2025; inferred from the human pair; PMID 22568954
Efna4: listed by ConnectomeDB2025; inferred from the human pair; PMID 22568954
Efna5 (Ephrin-A5): listed by ConnectomeDB2025; inferred from the human pair; PMID 22568954
Efnb1 (Ephrin-B1): listed by ConnectomeDB2025; inferred from the human pair; PMID 22568954
Efnb2: listed by ConnectomeDB2025; inferred from the human pair; PMID 22568954
Efnb3: listed by ConnectomeDB2025; inferred from the human pair; PMID 20410461, 22568954
Ephb2: listed by ConnectomeDB2025; inferred from the human pair; PMID 28747399